# DNA damage response > base excision repair (BER) > bifunctional glycosylase-lyase and endonuclease (NTH)

Organism: Davidia involucrata
Source: MapMan bin assignment (PLAZA 5.0)

Genes assigned to this bin (1):
- Dinv22724

Identifier: 14.5.11
Parent bin: DNA damage response > base excision repair (BER)
